A KEGG organism pathway
Organism: Micromonospora sp. HM134 (Prokaryotes > Bacteria > Actinomycetota > Micromonospora)
Genes are placed on KEGG's reference pathway by orthology. The organism may not use every step.

Reactions
  3,4-Dihydroxybenzoate => 4-Carboxy-2-hydroxymuconate semialdehyde. 3,4-Dihydroxybenzoate + Oxygen <=> 4-Carboxy-2-hydroxymuconate semialdehyde (R01632, EC 1.13.11.8). Catalysed by protocatechuate 4,5-dioxygenase, beta chain: FJK98_18050.
  4-Hydroxyphenylglyoxylate => 4-Hydroxybenzaldehyde. 4-Hydroxyphenylglyoxylate <=> 4-Hydroxybenzaldehyde + CO2 (R02672, EC 4.1.1.7). Catalysed by benzoylformate decarboxylase: FJK98_05365.
  Hydroxylaminobenzene => 2-Aminophenol. 2-Aminophenol <=> Hydroxylaminobenzene (R05383, EC 5.4.4.1). Catalysed by (hydroxyamino)benzene mutase: FJK98_28945.
  alpha-Oxo-benzeneacetic acid => Benzaldehyde. alpha-Oxo-benzeneacetic acid <=> Benzaldehyde + CO2 (R01764, EC 4.1.1.7). Catalysed by benzoylformate decarboxylase: FJK98_05365.
  Phenol => 4-Hydroxybenzoate. 4-Hydroxybenzoate <=> Phenol + CO2 (R01238, EC 4.1.1.61). Catalysed by flavin prenyltransferase: FJK98_01665.
  Crotonoyl-CoA => (S)-3-Hydroxybutanoyl-CoA. (S)-3-Hydroxybutanoyl-CoA <=> Crotonoyl-CoA + H2O (R03026, EC 4.2.1.17). Catalysed by enoyl-CoA hydratase: FJK98_06650.
  Thiobenzamide => Thiobenzamide S-oxide. Thiobenzamide + Oxygen + NADPH + H+ <=> Thiobenzamide S-oxide + NADP+ + H2O (R07836, EC 1.14.13.-). Catalysed by monooxygenase: FJK98_17400.
  Thiobenzamide S-oxide => Thiobenzamide S,S-dioxide. Thiobenzamide S-oxide + NADPH + H+ + Oxygen <=> Thiobenzamide S,S-dioxide + NADP+ + H2O (R07837, EC 1.14.13.-). Catalysed by monooxygenase: FJK98_17400.
  Benzamide => Benzoate. Benzamide + H2O <=> Benzoate + Ammonia (R05590, EC 3.5.1.4). Catalysed by amidase: FJK98_04930, FJK98_14960.
  3-O-Methylgallate => 2-Pyrone-4,6-dicarboxylate. 3-O-Methylgallate + Oxygen <=> 2-Pyrone-4,6-dicarboxylate + Methanol (R04280, EC 1.13.11.8). Catalysed by protocatechuate 4,5-dioxygenase, beta chain: FJK98_18050.
  Gallate => (1E)-4-Oxobut-1-ene-1,2,4-tricarboxylate. Gallate + Oxygen <=> (1E)-4-Oxobut-1-ene-1,2,4-tricarboxylate (R09565, EC 1.13.11.8). Catalysed by protocatechuate 4,5-dioxygenase, beta chain: FJK98_18050.
  3-O-Methylgallate => 4-Carboxy-2-hydroxy-6-methoxy-6-oxohexa-2,4-dienoate. 3-O-Methylgallate + Oxygen <=> 4-Carboxy-2-hydroxy-6-methoxy-6-oxohexa-2,4-dienoate (R09272, EC 1.13.11.8). Catalysed by protocatechuate 4,5-dioxygenase, beta chain: FJK98_18050.

Name of this pathway: Aminobenzoate degradation - Micromonospora sp. HM134
KEGG pathway mich00627
Class: Metabolism > Xenobiotics biodegradation and metabolism
